Organism: Psophia crepitans. Proteins placed by automatic annotation (unreviewed entries).

Member: Delta(14)-sterol reductase (EC 1.3.1.70). Genes: Lbr (PSOCRE_R01648, A0A7K9XA95)
  4,4-dimethyl-5alpha-cholesta-8,24-dien-3beta-ol + NADP(+) = 4,4-dimethyl-5alpha-cholesta-8,14,24-trien-3beta-ol + NADPH + H(+) [RHEA:18561]
  4,4-dimethyl-8,14-cholestadien-3beta-ol + NADPH + H(+) = 4,4-dimethyl-5alpha-cholest-8-en-3beta-ol + NADP(+) [RHEA:46812]
  5alpha-cholest-8,14-dien-3beta-ol + NADPH + H(+) = 5alpha-cholest-8-en-3beta-ol + NADP(+) [RHEA:46456]
Member: diphosphomevalonate decarboxylase (EC 4.1.1.33). Genes: Mvd (PSOCRE_R10018, A0A7K9XYH3)
  (R)-5-diphosphomevalonate + ATP = isopentenyl diphosphate + ADP + CO2 + phosphate [RHEA:23732]
Member: 7-dehydrocholesterol reductase (EC 1.3.1.21). Genes: Dhcr7 (PSOCRE_R01557, A0A7K9XAN3)
  cholesterol + NADP(+) = 7-dehydrocholesterol + NADPH + H(+) [RHEA:23984]
  7-dehydrodesmosterol + NADPH + H(+) = desmosterol + NADP(+) [RHEA:46740]

Pathway: cholesterol biosynthesis (steroid biosynthesis) in Psophia crepitans.
